Riboflavin biosynthesis in Ehrlichia ruminantium str. Welgevonden

Class: Cofactor biosynthesis. Proteins placed by automatic annotation (unreviewed entries).

Sub-pathway: 2-hydroxy-3-oxobutyl phosphate from D-ribulose 5-phosphate
Step 1 of 1: 3,4-dihydroxy-2-butanone-4-phosphate synthase (EC 4.1.99.12). Genes: ribB (ERWE_CDS_00750, A0A0H3M0B4)
  D-ribulose 5-phosphate = (2S)-2-hydroxy-3-oxobutyl phosphate + formate + H(+) [RHEA:18457]

Sub-pathway: 5-amino-6-(D-ribitylamino)uracil from GTP
Step 1 of 4: GTP cyclohydrolase II (EC 3.5.4.25). Genes: ribA (ERWE_CDS_00180, A0A0H3M7B5)
  GTP + 4 H2O = 2,5-diamino-6-hydroxy-4-(5-phosphoribosylamino)-pyrimidine + formate + 2 phosphate + 3 H(+) [RHEA:23704]
Step 2 of 4: diaminohydroxyphosphoribosylaminopyrimidine deaminase (EC 3.5.4.26); 5-amino-6-(5-phosphoribosylamino)uracil reductase (EC 1.1.1.193). Genes: ribD (ERWE_CDS_01110, A0A0H3M0E8)
  2,5-diamino-6-hydroxy-4-(5-phosphoribosylamino)-pyrimidine + H2O + H(+) = 5-amino-6-(5-phospho-D-ribosylamino)uracil + NH4(+) [RHEA:21868]
  5-amino-6-(5-phospho-D-ribitylamino)uracil + NADP(+) = 5-amino-6-(5-phospho-D-ribosylamino)uracil + NADPH + H(+) [RHEA:17845]

Sub-pathway: riboflavin from 2-hydroxy-3-oxobutyl phosphate and 5-amino-6-(D-ribitylamino)uracil
Step 1 of 2: 6,7-dimethyl-8-ribityllumazine synthase (EC 2.5.1.78). Genes: ribH (ERWE_CDS_03180, A0A0H3LZ29)
  (2S)-2-hydroxy-3-oxobutyl phosphate + 5-amino-6-(D-ribitylamino)uracil = 6,7-dimethyl-8-(1-D-ribityl)lumazine + phosphate + 2 H2O + H(+) [RHEA:26152]
